MapMan bin: Coenzyme metabolism > tetrapyrrol biosynthesis > 5-aminolevulinic acid formation > glutamyl-tRNA synthetase (GluRS)
Species: Aquilegia oxysepala
Database: MapMan bin assignment (PLAZA 5.0)
Identifier: 7.12.1.1
Parent bin: Coenzyme metabolism > tetrapyrrol biosynthesis > 5-aminolevulinic acid formation

Genes assigned to this bin (3):
- Aqoxy144s004
- Aqoxy2G01868
- Aqoxy6G02995
